Organism: Idiomarina xiamenensis 10-D-4. Proteins placed by automatic annotation (unreviewed entries).

Member: tRNA (guanine(46)-N(7))-methyltransferase (EC 2.1.1.33). Genes: trmB (A10D4_07775, K2L1P5)
  guanosine(46) in tRNA + S-adenosyl-L-methionine = N(7)-methylguanosine(46) in tRNA + S-adenosyl-L-homocysteine [RHEA:42708]

Pathway: N(7)-methylguanine-tRNA biosynthesis (trna modification) in Idiomarina xiamenensis 10-D-4.
